2041044.6 (emmamglass/ProbioticsAndWomensHealth): Peptidoglycan biosynthesis
Organism: Eubacterium maltosivorans
6 reactions and 10 genes.
The model file names no subsystems; reactions are grouped by the subsystem or pathway that their identifiers have in BiGG, VMH, KEGG or MetaCyc, so a group may be only a fragment of its pathway.
The model names genes by KEGG entries, such as elim:B2M23_06250. These are probably homologs, not this organism's own genes.

1. Undecaprenyl-diphosphate phosphohydrolase (rxn03901_c), EC 3.6.1.27
   Bactoprenyl diphosphate + H2O => Undecaprenylphosphate + Phosphate + 2 H+  (cytosol)
   Genes: elim:B2M23_06250 or elim:B2M23_15420 or emt:CPZ25_010280

2. Udpmurac(Oyl-L-Ala-D-Gamma-Glu-L-Lys-D-Ala-D-Ala):Undecaprenyl-Phosphate Phospho-N-Acetylmuramoyl-Pentapeptide-Transferase (rxn03903_c), EC 2.7.8.13
   UDPMurAc(oyl-L-Ala-D-gamma-Glu-L-Lys-D-Ala-D-Ala) + Undecaprenylphosphate <=> MurAc(oyl-L-Ala-D-gamma-Glu-L-Lys-D-Ala-D-Ala)-diphospho- undecaprenol + UMP  (cytosol)
   Genes: emt:CPZ25_004935

3. Udp-N-Acetylmuramoyl-L-Alanyl-Gamma-D-Glutamyl-Meso-2,6-Diaminopimeloyl-D-Alanyl-D-Alanine:Undecaprenyl-Phosphate Phospho-N-Acetylmuramoyl-Pentapeptide-Transferase (rxn03904_c), EC 2.7.8.13
   Undecaprenylphosphate + UDP-N-acetylmuramoyl-L-alanyl-D-glutamyl-6-carboxy-L-lysyl-D-alanyl- D-alanine <=> Undecaprenyl-diphospho-N-acetylmuramoyl-L-alanyl-D-glutamyl-meso-2-6-diaminopimeloyl-D-alanyl-D-alanine + UMP  (cytosol)
   Genes: emt:CPZ25_004935

4. Udp-N-Acetyl-D-Glucosamine:Undecaprenyl-Diphospho-N-Acetylmuramoyl-L-Alanyl-Gamma-D-Glutamyl-Meso-2,6-Diaminopimeloyl-D-Alanyl-D-Alanine 4-Beta-N-Acetylglucosaminlytransferase (rxn03408_c), EC 2.4.1.227
   Undecaprenyl-diphospho-N-acetylmuramoyl-L-alanyl-D-glutamyl-meso-2-6-diaminopimeloyl-D-alanyl-D-alanine + UDP-N-acetylglucosamine <=> Undecaprenyl-diphospho-N-acetylmuramoyl--N-acetylglucosamine-L-ala-D-glu-meso-2-6-diaminopimeloyl-D-ala-D-ala + UDP  (cytosol)
   Genes: emt:CPZ25_004920 or lxy:O159_16300

5. Udp-N-Acetyl-D-Glucosamine:N-Acetyl-Alpha-D-Muramyl(Oyl-L-Ala-Gamma-D-Glu-L-Lys-D-Ala-D-Ala)-Diphosphoundecaprenol 4-Beta-N-Acetylglucosaminlytransferase (rxn03933_c), EC 2.4.1.227
   UDP-N-acetylglucosamine + MurAc(oyl-L-Ala-D-gamma-Glu-L-Lys-D-Ala-D-Ala)-diphospho- undecaprenol <=> Undecaprenyl-diphospho-N-acetylmuramoyl-(N-acetylglucosamine)-L-alanyl-gamma-D-glutamyl-L-lysyl-D-alanyl-D-alanine + UDP  (cytosol)
   Genes: emt:CPZ25_004920 or lxy:O159_16300

6. Udp-N-Acetylmuramoyl-L-Alanyl-D-Glutamyl-L-Lysine:Alanyl-D-Alanine Ligase (Adp-Forming) (rxn03140_c), EC 6.3.2.10
   UDP-N-acetylmuramoyl-L-alanyl-D-glutamyl-L-lysine + ATP + Ala-Ala <=> UDP-N-acetylmuramoyl-L-alanyl-D-glutamyl-L-lysyl-D-alanyl-D-alanine + ADP + Phosphate + H+  (cytosol)
   Genes: hmo:HM1_1592 or emt:CPZ25_004940 or slac:SKTS_14590 or halk:CUU95_12670

Genes: elim:B2M23_06250, elim:B2M23_15420, emt:CPZ25_010280, hmo:HM1_1592, emt:CPZ25_004940, slac:SKTS_14590, halk:CUU95_12670, emt:CPZ25_004935, emt:CPZ25_004920, lxy:O159_16300